A KEGG organism pathway
Organism: Thiomicrolovo zhangzhouensis (Prokaryotes > Bacteria > Campylobacterota > Thiomicrolovo)
Genes are placed on KEGG's reference pathway by orthology. The organism may not use every step.
Only part of this genome's gene assignments is listed here.

[Reaction sequence 1]
Step 1: L-Aspartate => Iminoaspartate. L-Aspartate + Oxygen <=> Iminoaspartate + Hydrogen peroxide (R00481, EC 1.4.3.16). Catalysed by L-aspartate oxidase: nadB (WCX18_10215).
Step 2: Iminoaspartate => Quinolinate. Quinolinate + 2 H2O + Orthophosphate <=> Iminoaspartate + Glycerone phosphate (R04292, EC 2.5.1.72). Catalysed by quinolinate synthase: nadA (WCX18_09475).
Step 3: Quinolinate => Nicotinate D-ribonucleotide. Nicotinate D-ribonucleotide + Diphosphate + CO2 <=> Quinolinate + 5-Phospho-alpha-D-ribose 1-diphosphate (R03348, EC 2.4.2.19). Catalysed by nicotinate-nucleotide pyrophosphorylase (carboxylating): nadC (WCX18_09470).
Step 4: Nicotinate D-ribonucleotide <=> Deamino-NAD+. ATP + Nicotinate D-ribonucleotide <=> Diphosphate + Deamino-NAD+ (R03005, EC 2.7.7.18). Catalysed by nicotinate-nucleotide adenylyltransferase: nadD (WCX18_02765).
Step 5: Deamino-NAD+ => NAD+. ATP + Deamino-NAD+ + Ammonia <=> AMP + Diphosphate + NAD+ (R00189, EC 6.3.1.5). Catalysed by NAD+ synthase: WCX18_07190.

[Further reactions]
  Nicotinate D-ribonucleotide => Nicotinate D-ribonucleoside. Nicotinate D-ribonucleotide + H2O <=> Nicotinate D-ribonucleoside + Orthophosphate (R03346, EC 3.1.3.5). Catalysed by 5'/3'-nucleotidase: surE (WCX18_10515).
  Nicotinamide D-ribonucleotide <=> NAD+. ATP + Nicotinamide D-ribonucleotide <=> Diphosphate + NAD+ (R00137, EC 2.7.7.18). Catalysed by nicotinate-nucleotide adenylyltransferase: nadD.
  Nicotinamide D-ribonucleotide => Nicotinamide-beta-riboside. Nicotinamide D-ribonucleotide + H2O <=> Nicotinamide-beta-riboside + Orthophosphate (R02323, EC 3.1.3.5). Catalysed by 5'/3'-nucleotidase: surE.

Name of this pathway: Nicotinate and nicotinamide metabolism - Thiomicrolovo zhangzhouensis
KEGG pathway tzh00760
Class: Metabolism > Metabolism of cofactors and vitamins

[Modules complete in this genome]
  NAD biosynthesis, aspartate => quinolinate => NAD (M00115)
